Pathway: Purine metabolism - Acidianus ambivalens
KEGG pathway aamb00230
Organism: Acidianus ambivalens (Prokaryotes > Archaea > Thermoproteota > Acidianus)
Genes are placed on KEGG's reference pathway by orthology. The organism may not use every step.
Class: Metabolism > Nucleotide metabolism

Adenine ribonucleotide biosynthesis, IMP => ADP,ATP (module M00049, complete in this genome)
1. IMP => N6-(1,2-Dicarboxyethyl)-AMP. GTP + IMP + L-Aspartate <=> GDP + Orthophosphate + N6-(1,2-Dicarboxyethyl)-AMP (R01135, EC 6.3.4.4). Catalysed by adenylosuccinate synthase: D1866_11650.
2. N6-(1,2-Dicarboxyethyl)-AMP => AMP. N6-(1,2-Dicarboxyethyl)-AMP <=> Fumarate + AMP (R01083, EC 4.3.2.2). Catalysed by adenylosuccinate lyase: D1866_11635.
3. AMP <=> ADP. ATP + AMP <=> 2 ADP (R00127, EC 2.7.4.3). Catalysed by adenylate kinase: D1866_12220; adenylate kinase: D1866_12750.
4. ADP <=> ATP. ATP + NDP <=> ADP + Nucleoside triphosphate (R00331, EC 2.7.4.6). Catalysed by nucleoside-diphosphate kinase: D1866_11575.

De novo purine biosynthesis, PRPP + glutamine => IMP (module M00048, partly present)
1. 5-Phospho-alpha-D-ribose 1-diphosphate + L-Glutamine => 5-Phosphoribosylamine. 5-Phosphoribosylamine + Diphosphate + L-Glutamate <=> L-Glutamine + 5-Phospho-alpha-D-ribose 1-diphosphate + H2O (R01072, EC 2.4.2.14). Catalysed by amidophosphoribosyltransferase: D1866_00440, purF (D1866_00445).
2. 5-Phosphoribosylamine => 5'-Phosphoribosylglycinamide. ATP + 5-Phosphoribosylamine + Glycine <=> ADP + Orthophosphate + 5'-Phosphoribosylglycinamide (R04144, EC 6.3.4.13). Catalysed by phosphoribosylamine---glycine ligase: D1866_00435.
3. 5'-Phosphoribosylglycinamide => 5'-Phosphoribosyl-N-formylglycinamide. Formate + ATP + 5'-Phosphoribosylglycinamide <=> ADP + Orthophosphate + 5'-Phosphoribosyl-N-formylglycinamide (R06974, EC 6.3.1.21). Catalysed by phosphoribosylglycinamide formyltransferase 2: purT (D1866_07125).
4. 5'-Phosphoribosyl-N-formylglycinamide => 2-(Formamido)-N1-(5'-phosphoribosyl)acetamidine. ATP + 5'-Phosphoribosyl-N-formylglycinamide + L-Glutamine + H2O <=> ADP + Orthophosphate + 2-(Formamido)-N1-(5'-phosphoribosyl)acetamidine + L-Glutamate (R04463, EC 6.3.5.3). Catalysed by phosphoribosylformylglycinamidine synthase subunit PurS: D1866_00460; phosphoribosylformylglycinamidine synthase subunit PurQ / glutaminase: purQ (D1866_00455); phosphoribosylformylglycinamidine synthase subunit PurL: purL (D1866_00450).
5. 2-(Formamido)-N1-(5'-phosphoribosyl)acetamidine => Aminoimidazole ribotide. ATP + 2-(Formamido)-N1-(5'-phosphoribosyl)acetamidine <=> ADP + Orthophosphate + Aminoimidazole ribotide (R04208, EC 6.3.3.1). Catalysed by phosphoribosylformylglycinamidine cyclo-ligase: D1866_00430.
6. Aminoimidazole ribotide => 5-Carboxyamino-1-(5-phospho-D-ribosyl)imidazole. ATP + Aminoimidazole ribotide + HCO3- <=> ADP + Orthophosphate + 5-Carboxyamino-1-(5-phospho-D-ribosyl)imidazole (R07404, EC 6.3.4.18). Catalysed by 5-(carboxyamino)imidazole ribonucleotide synthase: D1866_12425.
7. 5-Carboxyamino-1-(5-phospho-D-ribosyl)imidazole <=> 1-(5-Phospho-D-ribosyl)-5-amino-4-imidazolecarboxylate (R07405, EC 5.4.99.18). Catalysed by 5-(carboxyamino)imidazole ribonucleotide mutase: purE (D1866_12430).
8. 1-(5-Phospho-D-ribosyl)-5-amino-4-imidazolecarboxylate <=> 1-(5'-Phosphoribosyl)-5-amino-4-(N-succinocarboxamide)-imidazole. ATP + 1-(5-Phospho-D-ribosyl)-5-amino-4-imidazolecarboxylate + L-Aspartate <=> ADP + Orthophosphate + 1-(5'-Phosphoribosyl)-5-amino-4-(N-succinocarboxamide)-imidazole (R04591, EC 6.3.2.6). Catalysed by phosphoribosylaminoimidazole-succinocarboxamide synthase: D1866_00465.
9. 1-(5'-Phosphoribosyl)-5-amino-4-(N-succinocarboxamide)-imidazole <=> 1-(5'-Phosphoribosyl)-5-amino-4-imidazolecarboxamide. 1-(5'-Phosphoribosyl)-5-amino-4-(N-succinocarboxamide)-imidazole <=> Fumarate + 1-(5'-Phosphoribosyl)-5-amino-4-imidazolecarboxamide (R04559, EC 4.3.2.2). Catalysed by adenylosuccinate lyase: D1866_11635.
10. 1-(5'-Phosphoribosyl)-5-amino-4-imidazolecarboxamide => 1-(5'-Phosphoribosyl)-5-formamido-4-imidazolecarboxamide. Formate + ATP + 1-(5'-Phosphoribosyl)-5-amino-4-imidazolecarboxamide <=> ADP + Orthophosphate + 1-(5'-Phosphoribosyl)-5-formamido-4-imidazolecarboxamide (R06975, EC 6.3.4.23). Catalysed by 5-formaminoimidazole-4-carboxamide-1-(beta)-D-ribofuranosyl 5'-monophosphate synthetase: D1866_11640, D1866_11645.
11. 1-(5'-Phosphoribosyl)-5-formamido-4-imidazolecarboxamide <=> IMP. Reaction R01127. No gene is listed for this step.

Deoxyribonucleotide biosynthesis, ADP/GDP/CDP/UDP => dATP/dGTP/dCTP/dUTP (module M00053, partly present)
1. ADP => dADP. dADP + Thioredoxin disulfide + H2O <=> Thioredoxin + ADP (R02017, EC 1.17.4.1). Catalysed by ribonucleoside-diphosphate reductase alpha chain: D1866_01840.
2. dADP <=> dATP. ATP + dADP <=> ADP + dATP (R01137, EC 2.7.4.6). Catalysed by nucleoside-diphosphate kinase: D1866_11575.
3. New starting compound: GDP => dGDP. dGDP + Thioredoxin disulfide + H2O <=> GDP + Thioredoxin (R02019, EC 1.17.4.1). Catalysed by ribonucleoside-diphosphate reductase alpha chain: D1866_01840.
4. dGDP <=> dGTP. ATP + dGDP <=> ADP + dGTP (R01857, EC 2.7.4.6). Catalysed by nucleoside-diphosphate kinase: D1866_11575.
5. New starting compound: CDP => dCDP. dCDP + Thioredoxin disulfide + H2O <=> Thioredoxin + CDP (R02024, EC 1.17.4.1). Catalysed by ribonucleoside-diphosphate reductase alpha chain: D1866_01840.
6. dCDP => dCTP. ATP + dCDP <=> ADP + dCTP (R02326, EC 2.7.4.6). Catalysed by nucleoside-diphosphate kinase: D1866_11575.
7. New starting compound: UDP => dUDP. dUDP + Thioredoxin disulfide + H2O <=> Thioredoxin + UDP (R02018, EC 1.17.4.1). Catalysed by ribonucleoside-diphosphate reductase alpha chain: D1866_01840.
8. dUDP => dUTP. ATP + dUDP <=> ADP + dUTP (R02331, EC 2.7.4.6). Catalysed by nucleoside-diphosphate kinase: D1866_11575.

Guanine ribonucleotide biosynthesis, IMP => GDP,GTP (module M00050, partly present)
1. IMP => Xanthosine 5'-phosphate. Reaction R01130. No gene is listed for this step.
2. Xanthosine 5'-phosphate => GMP. ATP + Xanthosine 5'-phosphate + Ammonia <=> AMP + Diphosphate + GMP (R01230, EC 6.3.5.2). Catalysed by GMP synthase (glutamine-hydrolysing): D1866_00225, D1866_05490. Alternatively: ATP + Xanthosine 5'-phosphate + L-Glutamine + H2O <=> AMP + Diphosphate + GMP + L-Glutamate (R01231, EC 6.3.5.2). Catalysed by GMP synthase (glutamine-hydrolysing): D1866_00225, D1866_05490.
3. GMP <=> GDP. Reaction R00332. No gene is listed for this step.
4. GDP <=> GTP. ATP + GDP <=> ADP + GTP (R00330, EC 2.7.4.6). Catalysed by nucleoside-diphosphate kinase: D1866_11575.

Further reactions
D-Ribose 5-phosphate => 5-Phospho-alpha-D-ribose 1-diphosphate. ATP + D-Ribose 5-phosphate <=> AMP + 5-Phospho-alpha-D-ribose 1-diphosphate (R01049, EC 2.7.6.1). Catalysed by ribose-phosphate pyrophosphokinase: D1866_01125.
dAMP <=> dADP. ATP + dAMP <=> ADP + dADP (R01547, EC 2.7.4.3). Catalysed by adenylate kinase: D1866_12220; adenylate kinase: D1866_12750.
Urea => HCO3- + Ammonia. Urea + 2 H2O <=> HCO3- + 2 Ammonia (R13420, EC 3.5.1.5). Catalysed by urease subunit alpha: ureC (D1866_09655); urease subunit gamma/beta: D1866_09650.
ADP => P1,P4-Bis(5'-adenosyl)tetraphosphate. ADP + ATP <=> Orthophosphate + P1,P4-Bis(5'-adenosyl)tetraphosphate (R00126, EC 2.7.7.53). Catalysed by ATP adenylyltransferase: D1866_11675.
ATP => ADP. ATP + H2O <=> ADP + Orthophosphate (R00086, EC 3.6.1.15). Catalysed by nucleoside-triphosphatase: D1866_07680.
ATP => 3',5'-Cyclic AMP. ATP <=> 3',5'-Cyclic AMP + Diphosphate (R00089, EC 4.6.1.1). Catalysed by adenylate cyclase, class 2: cyaB (D1866_11695).
dGTP => dGMP. dGTP + H2O <=> dGMP + Diphosphate (R01855, EC 3.6.1.-). Catalysed by XTP/dITP diphosphohydrolase: D1866_11270.
N6-Succino-2-amino-2'-deoxyadenylate => dZMP. N6-Succino-2-amino-2'-deoxyadenylate <=> dZMP + Fumarate (R12851, EC 4.3.2.2). Catalysed by adenylosuccinate lyase: D1866_11635.
dZDP => dZTP. dZDP + ATP <=> dZTP + ADP (R12853, EC 2.7.4.6). Catalysed by nucleoside-diphosphate kinase: D1866_11575.
Guanosine 3'-diphosphate 5'-triphosphate <=> Guanosine 3',5'-bis(diphosphate). Guanosine 3'-diphosphate 5'-triphosphate + H2O <=> Guanosine 3',5'-bis(diphosphate) + Orthophosphate (R03409, EC 3.6.1.11, 3.6.1.40). Catalysed by exopolyphosphatase / guanosine-5'-triphosphate,3'-diphosphate pyrophosphatase: D1866_09960.
GTP => 3',5'-Cyclic GMP. GTP <=> 3',5'-Cyclic GMP + Diphosphate (R00434, EC 4.6.1.1). Catalysed by adenylate cyclase, class 2: cyaB.
ITP => IDP. ITP + H2O <=> IDP + Orthophosphate (R00719, EC 3.6.1.73). Catalysed by inosine/xanthosine triphosphatase: D1866_05240, D1866_06640.
IDP <=> ITP. ATP + IDP <=> ADP + ITP (R00722, EC 2.7.4.6). Catalysed by nucleoside-diphosphate kinase: D1866_11575.
ITP => IMP. ITP + H2O <=> IMP + Diphosphate (R00720, EC 3.6.1.66). Catalysed by XTP/dITP diphosphohydrolase: D1866_11270.
ADP-ribose => D-Ribose 5-phosphate. ADP-ribose + H2O <=> AMP + D-Ribose 5-phosphate (R01054, EC 3.6.1.13, 3.6.1.-). Catalysed by ADP-ribose diphosphatase: D1866_06775.
alpha-D-Ribose 1-phosphate <=> D-Ribose 5-phosphate (R01057, EC 5.4.2.2). Catalysed by phosphomannomutase / phosphoglucomutase: glmM (D1866_10715).
XTP => Xanthosine 5'-phosphate. XTP + H2O <=> Xanthosine 5'-phosphate + Diphosphate (R02720, EC 3.6.1.66). Catalysed by XTP/dITP diphosphohydrolase: D1866_11270.
dIDP <=> dITP. ATP + dIDP <=> ADP + dITP (R03530, EC 2.7.4.6). Catalysed by nucleoside-diphosphate kinase: D1866_11575.
dITP => 2'-Deoxyinosine 5'-phosphate. dITP + H2O <=> 2'-Deoxyinosine 5'-phosphate + Diphosphate (R03531, EC 3.6.1.66). Catalysed by XTP/dITP diphosphohydrolase: D1866_11270.
Adenylyl sulfate => P1,P4-Bis(5'-adenosyl)tetraphosphate. Adenylyl sulfate + ATP <=> Sulfate + P1,P4-Bis(5'-adenosyl)tetraphosphate (R01618, EC 2.7.7.53). Catalysed by ATP adenylyltransferase: D1866_11675.

Modules complete in this genome
Adenine ribonucleotide biosynthesis, IMP => ADP,ATP (M00049)
PRPP biosynthesis, ribose-5P => PRPP (M00005)
